4-aminobutanoate degradation in Malus domestica

Class: Amino-acid degradation. Proteins placed by automatic annotation (unreviewed entries).

Member: succinate-semialdehyde dehydrogenase (NAD(+)) (EC 1.2.1.24); succinate-semialdehyde dehydrogenase [NAD(P)(+)] (EC 1.2.1.16). Genes: DVH24_010941 (A0A498JU91)
  succinate semialdehyde + NAD(+) + H2O = succinate + NADH + 2 H(+) [RHEA:13217]
